Pathway: Cyanoamino acid metabolism - Victivallales bacterium CCUG 44730
KEGG pathway vbc00460
Organism: Victivallales bacterium CCUG 44730 (Prokaryotes > Bacteria > Lentisphaerota > unclassified Victivallales)
The steps and any description are KEGG's general ones. This genome's genes are matched to them by orthology.
Class: Metabolism > Metabolism of other amino acids

## Reactions
- Dhurrin => (S)-4-Hydroxymandelonitrile. Dhurrin + H2O <=> (S)-4-Hydroxymandelonitrile + beta-D-Glucose (R10035, EC 3.2.1.21). Catalysed by beta-glucosidase: C5Q97_17665; beta-glucosidase: C5Q97_01905.
- Glycine <=> L-Serine. 5,10-Methylenetetrahydrofolate + Glycine + H2O <=> Tetrahydrofolate + L-Serine (R00945, EC 2.1.2.1). Catalysed by glycine hydroxymethyltransferase: C5Q97_14555.
- Prunasin => Mandelonitrile. Prunasin + H2O <=> Mandelonitrile + D-Glucose (R02558, EC 3.2.1.21). Catalysed by beta-glucosidase: C5Q97_17665; beta-glucosidase: C5Q97_01905.
- Amygdalin => Prunasin. Prunasin + D-Glucose <=> Amygdalin + H2O (R02985, EC 3.2.1.21). Catalysed by beta-glucosidase: C5Q97_17665; beta-glucosidase: C5Q97_01905.
- Lotaustralin => (2R)-2-Hydroxy-2-methylbutanenitrile. Lotaustralin + H2O <=> (2R)-2-Hydroxy-2-methylbutanenitrile + beta-D-Glucose (R10039, EC 3.2.1.21). Catalysed by beta-glucosidase: C5Q97_17665; beta-glucosidase: C5Q97_01905.
- Linamarin => Acetone cyanohydrin. Linamarin + H2O <=> Acetone cyanohydrin + beta-D-Glucose (R10040, EC 3.2.1.21). Catalysed by beta-glucosidase: C5Q97_17665; beta-glucosidase: C5Q97_01905.
